Selenocysteinyl-tRNA(Sec) biosynthesis in Tardibacter chloracetimidivorans

Class: Aminoacyl-tRNA biosynthesis. Proteins placed by automatic annotation (unreviewed entries).

Sub-pathway: L-seryl-tRNA(Sec) from L-serine and tRNA(Sec)
Step 1 of 1: serine--tRNA ligase (EC 6.1.1.11). Genes: serS (BSL82_14435, A0A1L3ZXH5)
  tRNA(Ser) + L-serine + ATP = L-seryl-tRNA(Ser) + AMP + diphosphate + H(+) [RHEA:12292]
  tRNA(Sec) + L-serine + ATP = L-seryl-tRNA(Sec) + AMP + diphosphate + H(+) [RHEA:42580]
